Pathway: Aminoacyl-tRNA biosynthesis - Alkalihalobacillus phoenicis
KEGG pathway aphe00970
Organism: Alkalihalobacillus phoenicis (Prokaryotes > Bacteria > Bacilli > Alkalihalobacillus)
Derived from the reference map by orthology, which does not show that the pathway is active here.
Only part of this genome's gene assignments is listed here.
Class: Genetic Information Processing > Translation

## Reactions
* L-Asparagine => L-Asparaginyl-tRNA(Asn). ATP + L-Asparagine + tRNA(Asn) <=> AMP + Diphosphate + L-Asparaginyl-tRNA(Asn) (R03648, EC 6.1.1.22). Catalysed by asparaginyl-tRNA synthetase: asnS (AA0017_07580).
* L-Asparaginyl-tRNA(Asn) => L-Aspartyl-tRNA(Asn). L-Asparaginyl-tRNA(Asn) + L-Glutamate + Orthophosphate + ADP <=> L-Aspartyl-tRNA(Asn) + L-Glutamine + ATP + H2O (R04212, EC 6.3.5.6). Catalysed by aspartyl-tRNA(Asn)/glutamyl-tRNA(Gln) amidotransferase subunit B: gatB (AA0017_16240).
* L-Glutamate => L-Glutamyl-tRNA(Gln). ATP + L-Glutamate + tRNA(Gln) <=> AMP + Diphosphate + L-Glutamyl-tRNA(Gln) (R03651, EC 6.1.1.24). Catalysed by nondiscriminating glutamyl-tRNA synthetase: gltX (AA0017_18685).
* Glutaminyl-tRNA => L-Glutamyl-tRNA(Gln). Glutaminyl-tRNA + L-Glutamate + Orthophosphate + ADP <=> L-Glutamyl-tRNA(Gln) + L-Glutamine + ATP + H2O (R03905, EC 6.3.5.7). Catalysed by aspartyl-tRNA(Asn)/glutamyl-tRNA(Gln) amidotransferase subunit B: gatB.
* Glycine => Glycyl-tRNA(Gly). ATP + Glycine + tRNA(Gly) <=> AMP + Diphosphate + Glycyl-tRNA(Gly) (R03654, EC 6.1.1.14). Catalysed by glycyl-tRNA synthetase alpha chain: glyQ (AA0017_05850).
* L-Lysine => L-Lysyl-tRNA. ATP + L-Lysine + tRNA(Lys) <=> AMP + Diphosphate + L-Lysyl-tRNA (R03658, EC 6.1.1.6). Catalysed by lysyl-tRNA synthetase, class II: lysS (AA0017_18815).
* L-Serine => L-Seryl-tRNA(Ser). ATP + L-Serine + tRNA(Ser) <=> AMP + Diphosphate + L-Seryl-tRNA(Ser) (R03662, EC 6.1.1.11). Catalysed by seryl-tRNA synthetase: serS (AA0017_19215).
* L-Tryptophan => L-Tryptophanyl-tRNA(Trp). ATP + L-Tryptophan + tRNA(Trp) <=> AMP + Diphosphate + L-Tryptophanyl-tRNA(Trp) (R03664, EC 6.1.1.2). Catalysed by tryptophanyl-tRNA synthetase: trpS (AA0017_03695).
* L-Glutamate => L-Glutamyl-tRNA(Glu). tRNA(Glu) + L-Glutamate + ATP <=> L-Glutamyl-tRNA(Glu) + Diphosphate + AMP (R05578, EC 6.1.1.24). Catalysed by nondiscriminating glutamyl-tRNA synthetase: gltX.
* L-Serine => L-Seryl-tRNA(Sec). ATP + L-Serine + tRNA(Sec) <=> AMP + Diphosphate + L-Seryl-tRNA(Sec) (R08218, EC 6.1.1.11). Catalysed by seryl-tRNA synthetase: serS.
